Organism: Salvia miltiorrhiza Bunge
Source: RedsageCyc enzyme list, placed on PMN pathways by enzyme name (computationally predicted pathway/genome database)

Reactions in order:
1. coenzyme A + acetate + ATP <=> acetyl-CoA + diphosphate + AMP (EC 6.2.1.1)
   enzyme: acetyl-CoA synthetase (AMP-forming), encoded by SMIL_00005734, SMIL_00013830, SMIL_00027859, SMIL_00008362, SMIL_00002535, SMIL_00017789

Genes (6): SMIL_00005734, SMIL_00013830, SMIL_00027859, SMIL_00008362, SMIL_00002535, SMIL_00017789

Pathway name: acetate conversion to acetyl-CoA

Identifier: PWY0-1313
Synonyms: acetic acid conversion to acetyl-CoA
Pathway class: Carboxylic Acid Degradation
Evidence in the reference record: experimental

Summary (from the reference record of this pathway):
This pathway is widely spread, and is found in archaea, bacteria and eukarya.

When halophilic archaebacteria grow on glucose they form acetate which is excreted into the medium. This conversion is catalyzed by the enzyme acetate-CoA ligase (ADP-forming) (see acetate formation from acetyl-CoA II). In stationary phase the cells consume the excreted acetate, in a pathway that involves its conversion back to acetyl-CoA. This reverse reaction is not catalyzed by acetate-CoA ligase (ADP-forming), but by acetyl-CoA synthetase (AMP-forming) [PMID 11409546].

In yeasts, respiratory dissimilation of pyruvate is initiated by its conversion into acetyl-CoA, which occurs either a direct reaction catalyzed by the mitochondrial pyruvate dehydrogenase complex, or via an indirect route, involving pyruvate decarboxylase, acetaldehyde dehydrogenase and acetyl-coenzyme A synthetase [PMID 13522696, 8012582].

Acetate plays multiple roles in the metabolism of Escherichia coli K-12. In the absence of other substrates acetate can serve as a total source of carbon and energy. The acs pathway (named after the acs gene, which encodes acetyl-CoA synthetase (AMP-forming) in this organism) is an inducible pathway that plays a major role in the aerobic utilization of acetate. Mutant strains blocked in the acs pathway grow poorly on acetate. Mutants blocked in both pathways are unable to grow on acetate. Because it is a high-affinity system, the acs pathway is the major scavenger of acetate when extracellular concentrations of it are low. It also enables Escherichia coli to utilize propanoate. Reviewed in Clark, D.P. and John E. Cronan. EcoSal module 3.4.4 [ECOSAL].
